L-serine biosynthesis in Aporhodopirellula rubra

Class: Amino-acid biosynthesis. Proteins placed by automatic annotation (unreviewed entries).

Sub-pathway: L-serine from 3-phospho-D-glycerate
Step 1 of 3: phosphoglycerate dehydrogenase (EC 1.1.1.95); 2-oxoglutarate reductase (EC 1.1.1.399). Genes: FHS27_004612 (A0A7W5H7V2)
  (2R)-3-phosphoglycerate + NAD(+) = 3-phosphooxypyruvate + NADH + H(+) [RHEA:12641]
  (R)-2-hydroxyglutarate + NAD(+) = 2-oxoglutarate + NADH + H(+) [RHEA:49612]
Step 2 of 3: phosphoserine transaminase (EC 2.6.1.52). Genes: serC (FHS27_004613, A0A7W5H880)
  O-phospho-L-serine + 2-oxoglutarate = 3-phosphooxypyruvate + L-glutamate [RHEA:14329]
  4-(phosphooxy)-L-threonine + 2-oxoglutarate = (R)-3-hydroxy-2-oxo-4-phosphooxybutanoate + L-glutamate [RHEA:16573]
Step 3 of 3: phosphoserine phosphatase (EC 3.1.3.3). Genes: FHS27_001093 (A0A7W5DVI0)
  O-phospho-L-serine + H2O = L-serine + phosphate [RHEA:21208]
  O-phospho-D-serine + H2O = D-serine + phosphate [RHEA:24873]
